Organism: Planktothrix agardhii NIVA-CYA 126/8. Proteins placed by automatic annotation (unreviewed entries).

Sub-pathway: phenylpyruvate from prephenate
Step 1 of 1: prephenate dehydratase (EC 4.2.1.51). Genes: pheA (A19Y_1806, A0A073CS29)
  prephenate + H(+) = 3-phenylpyruvate + CO2 + H2O [RHEA:21648]

Pathway: L-phenylalanine biosynthesis (amino-acid biosynthesis) in Planktothrix agardhii NIVA-CYA 126/8.
